Organism: Alloyangia pacifica YSBP01, genome GCF_003111685.1 (Alphaproteobacteria); 6 of 8 orthologous groups of one pathway present.

- UbiE, Ubiquinone/menaquinone biosynthesis C-methylase UbiE/MenG (COG2226): CEW88_RS00840 (WP_108964264.1, 250 aa), CEW88_RS04340 (WP_108964849.1, 219 aa), CEW88_RS16915 (WP_108969103.1, 397 aa), CEW88_RS20415 (WP_159099692.1, 266 aa)
- CypX, Cytochrome P450 (COG2124; EC 1.14.14.46): CEW88_RS08120 (WP_108965780.1, 452 aa), CEW88_RS09035 (WP_108966087.1, 391 aa), CEW88_RS21475 (WP_108970435.1, 391 aa), CEW88_RS24035 (WP_108970926.1, 447 aa)
- BioF, 7-keto-8-aminopelargonate synthetase (COG0156; EC 2.3.1.47): CEW88_RS16515 (WP_108968971.1, 404 aa), CEW88_RS17685 (WP_108969351.1, 407 aa), CEW88_RS19625 (WP_108970070.1, 413 aa), CEW88_RS19630 (WP_108970071.1, 390 aa)
- BioA, Adenosylmethionine-8-amino-7-oxononanoate aminotransferase (COG0161; EC 2.6.1.62): CEW88_RS01405 (WP_108964358.1, 466 aa), CEW88_RS05870 (WP_108965117.1, 460 aa), CEW88_RS11295 (WP_108966858.1, 465 aa), CEW88_RS15370 (WP_108968595.1, 456 aa), CEW88_RS24245 (WP_108970957.1, 442 aa)
- BioB, Biotin synthase (COG0502; EC 2.8.1.6): CEW88_RS24145 (WP_108970941.1, 334 aa)
- BirA2, Biotin-protein ligase (COG0340; EC 6.3.4.15): CEW88_RS09050 (WP_108966093.1, 247 aa), CEW88_RS21110 (WP_108970327.1, 236 aa)
Not found in this genome: BioW (COG1424), BioD (COG0132)

Pathway or system: Biotin biosynthesis.
